Glutathione metabolism in Hermanssonia centrifuga

Class: Sulfur metabolism. Proteins placed by automatic annotation (unreviewed entries).

Member: glutathione gamma-glutamate hydrolase (EC 3.4.19.13); gamma-glutamyltransferase (EC 2.3.2.2). Genes: PHLCEN_2v10809 (A0A2R6NLV8), EW026_g744 (A0A4S4KVL6)
  an S-substituted glutathione + H2O = an S-substituted L-cysteinylglycine + L-glutamate [RHEA:59468]
  an N-terminal (5-L-glutamyl)-[peptide] + an alpha-amino acid = 5-L-glutamyl amino acid + an N-terminal L-alpha-aminoacyl-[peptide] [RHEA:23904]
  glutathione + H2O = L-cysteinylglycine + L-glutamate [RHEA:28807]
